Purine metabolism in Saccharopolyspora spinosa NRRL 18395
Subsystem of EMBL GEMs Saccharopolyspora spinosa NRRL 18395, a genome-scale metabolic model of Saccharopolyspora spinosa NRRL 18395. It holds 3 reactions and 3 genes.
The model file names no subsystems; reactions are grouped by the subsystem or pathway that their identifiers have in BiGG, VMH, KEGG or MetaCyc, so a group may be only a fragment of its pathway.

1. Allantoin transport in via proton symport (ALLTNt2r)
   Allantoin [extracellular space] + H+ [extracellular space] <-> Allantoin [cytosol] + H+ [cytosol]
   Genes: WP_010314836.1

2. Gnnuc (GNNUC), EC 3.2.2.8
   Guanosine + H2O -> Guanine + D-Ribose  (cytosol)
   Genes: WP_010309011.1

3. Nucleoside diphosphate kinase  ATPIDP (NDPK9), EC 2.7.4.6
   ATP + IDP -> ADP + ITP  (cytosol)
   Genes: WP_010695800.1